Fatty acid biosynthesis in Aliidiomarina halalkaliphila

Class: Lipid metabolism. Proteins placed by automatic annotation (unreviewed entries).

Member: enoyl-[acyl-carrier-protein] reductase (NADH) (EC 1.3.1.9); trans-2-enoyl-CoA reductase (NAD(+)) (EC 1.3.1.44). Genes: fabV (FM042_00030, A0A552X2M6)
  a 2,3-saturated acyl-[ACP] + NAD(+) = a (2E)-enoyl-[ACP] + NADH + H(+) [RHEA:10240]
  a 2,3-saturated acyl-CoA + NAD(+) = a (2E)-enoyl-CoA + NADH + H(+) [RHEA:18177]
Member: beta-ketoacyl-[acyl-carrier-protein] synthase III (EC 2.3.1.180). Genes: fabH (FM042_02790, A0A552X443), fabH (FM042_04665, A0A552X530)
  malonyl-[ACP] + acetyl-CoA + H(+) = 3-oxobutanoyl-[ACP] + CO2 + CoA [RHEA:12080]
Member: 3-hydroxyacyl-[acyl-carrier-protein] dehydratase (EC 4.2.1.59); trans-2-decenoyl-[acyl-carrier-protein] isomerase (EC 5.3.3.14). Genes: fabA (FM042_02460, A0A552X4A1)
  a (3R)-hydroxyacyl-[ACP] = a (2E)-enoyl-[ACP] + H2O [RHEA:13097]
  (3R)-hydroxydecanoyl-[ACP] = (2E)-decenoyl-[ACP] + H2O [RHEA:41860]
  (2E)-decenoyl-[ACP] = (3Z)-decenoyl-[ACP] [RHEA:23568]
Member: 3-oxoacyl-[acyl-carrier-protein] reductase (EC 1.1.1.100). Genes: fabG (FM042_02780, A0A552X699)
  a (3R)-hydroxyacyl-[ACP] + NADP(+) = a 3-oxoacyl-[ACP] + NADPH + H(+) [RHEA:17397]
Member: beta-ketoacyl-[acyl-carrier-protein] synthase I (EC 2.3.1.41). Genes: fabB (FM042_00190, A0A552X2R6)
  a fatty acyl-[ACP] + malonyl-[ACP] + H(+) = a 3-oxoacyl-[ACP] + holo-[ACP] + CO2 [RHEA:22836]
  (3Z)-decenoyl-[ACP] + malonyl-[ACP] + H(+) = 3-oxo-(5Z)-dodecenoyl-[ACP] + holo-[ACP] + CO2 [RHEA:54940]
Member: beta-ketoacyl-[acyl-carrier-protein] synthase I (EC 2.3.1.41); beta-ketoacyl-[acyl-carrier-protein] synthase II (EC 2.3.1.179). Genes: fabF (FM042_02770, A0A552X445)
  a fatty acyl-[ACP] + malonyl-[ACP] + H(+) = a 3-oxoacyl-[ACP] + holo-[ACP] + CO2 [RHEA:22836]
  (9Z)-hexadecenoyl-[ACP] + malonyl-[ACP] + H(+) = 3-oxo-(11Z)-octadecenoyl-[ACP] + holo-[ACP] + CO2 [RHEA:55040]
Other members. Genes: accB (FM042_10160, A0A552X0E2), acpP (FM042_02775, A0A552X4F6)
